# CIP2A
Organism: Homo sapiens

Predicted complexes listed under this subunit:
- CIP2A, DCPS, IMMP2L, EVA1B, CA14 [hu.MAP2]
- FXYD1, ARFIP2, ARFIP1, CIP2A, NDRG1 [hu.MAP2]